# Riboflavin metabolism - Dyadobacter endophyticus
KEGG pathway dend00740
Organism: Dyadobacter endophyticus (Prokaryotes > Bacteria > Bacteroidota > Dyadobacter)
Projected from a reference pathway through KEGG orthologs, so not all of it need apply to this organism.
Only part of this genome's gene assignments is listed here.
Class: Metabolism > Metabolism of cofactors and vitamins

[Reactions]
- 2,5-Diamino-6-(5-phospho-D-ribosylamino)pyrimidin-4(3H)-one => 5-Amino-6-(5'-phosphoribosylamino)uracil. 2,5-Diamino-6-(5-phospho-D-ribosylamino)pyrimidin-4(3H)-one + H2O <=> 5-Amino-6-(5'-phosphoribosylamino)uracil + Ammonia (R03459, EC 3.5.4.26). Catalysed by diaminohydroxyphosphoribosylaminopyrimidine deaminase / 5-amino-6-(5-phosphoribosylamino)uracil reductase: ribD (ACN9ML_24755).
- 5-Amino-6-(5'-phosphoribosylamino)uracil => 5-Amino-6-(5'-phospho-D-ribitylamino)uracil. 5-Amino-6-(5'-phospho-D-ribitylamino)uracil + NADP+ <=> 5-Amino-6-(5'-phosphoribosylamino)uracil + NADPH + H+ (R03458, EC 1.1.1.193). Catalysed by diaminohydroxyphosphoribosylaminopyrimidine deaminase / 5-amino-6-(5-phosphoribosylamino)uracil reductase: ribD.
- 5-Amino-6-(1-D-ribitylamino)uracil + L-3,4-Dihydroxybutan-2-one 4-phosphate => 6,7-Dimethyl-8-(D-ribityl)lumazine. 5-Amino-6-(1-D-ribitylamino)uracil + L-3,4-Dihydroxybutan-2-one 4-phosphate <=> 6,7-Dimethyl-8-(D-ribityl)lumazine + 2 H2O + Orthophosphate (R04457, EC 2.5.1.78). Catalysed by 6,7-dimethyl-8-ribityllumazine synthase: ribH (ACN9ML_22095).
- Prenol => Dimethylallyl phosphate. Prenol + ATP <=> Dimethylallyl phosphate + ADP (R12897, EC 2.7.1.-). Catalysed by hydroxyethylthiazole kinase: thiM (ACN9ML_27310).
